Valine, leucine and isoleucine biosynthesis - Tissierella sp. MB52-C2
KEGG pathway tiz00290
Organism: Tissierella sp. MB52-C2 (Prokaryotes > Bacteria > other Bacillota > Tissierella)
Derived from the reference map by orthology, which does not show that the pathway is active here.
Class: Metabolism > Amino acid metabolism

Reactions:
- Pyruvate => (S)-2-Acetolactate. (S)-2-Acetolactate + CO2 <=> 2 Pyruvate (R00226, EC 2.2.1.6). Catalysed by acetolactate synthase I/II/III large subunit: RBU61_17960.
- 3-Methyl-2-oxobutanoic acid => L-Valine. L-Valine + 2-Oxoglutarate <=> 3-Methyl-2-oxobutanoic acid + L-Glutamate (R01214, EC 2.6.1.42). Catalysed by branched-chain amino acid aminotransferase: RBU61_03330.
- 2-Oxobutanoate => (S)-2-Aceto-2-hydroxybutanoate. Pyruvate + 2-Oxobutanoate <=> (S)-2-Aceto-2-hydroxybutanoate + CO2 (R08648, EC 2.2.1.6). Catalysed by acetolactate synthase I/II/III large subunit: RBU61_17960.
- (S)-3-Methyl-2-oxopentanoic acid => L-Isoleucine. L-Isoleucine + 2-Oxoglutarate <=> (S)-3-Methyl-2-oxopentanoic acid + L-Glutamate (R02199, EC 2.6.1.42). Catalysed by branched-chain amino acid aminotransferase: RBU61_03330.
- L-Threonine => 2-Oxobutanoate. L-Threonine <=> 2-Oxobutanoate + Ammonia (R00996, EC 4.3.1.19). Catalysed by threonine dehydratase: RBU61_01005.
- L-Leucine <=> 4-Methyl-2-oxopentanoate. L-Leucine + 2-Oxoglutarate <=> 4-Methyl-2-oxopentanoate + L-Glutamate (R01090, EC 2.6.1.42). Catalysed by branched-chain amino acid aminotransferase: RBU61_03330.
